Propanoate degradation in Xanthomonas campestris pv. campestris str. B100

Class: Organic acid metabolism. Proteins placed by automatic annotation (unreviewed entries).

Member: aconitate hydratase (EC 4.2.1.3); 2-methylisocitrate dehydratase (EC 4.2.1.99). Genes: acnB (XCCB100_2151, B0RSR8)
  citrate = D-threo-isocitrate [RHEA:10336]
  (2S,3R)-3-hydroxybutane-1,2,3-tricarboxylate = 2-methyl-cis-aconitate + H2O [RHEA:17941]
Member: methylisocitrate lyase (EC 4.1.3.30). Genes: prpB (XCCB100_3314, B0RYF9)
  (2S,3R)-3-hydroxybutane-1,2,3-tricarboxylate = pyruvate + succinate [RHEA:16809]
